One subsystem of EMBL GEMs Thioalkalivibrio thiocyanodenitrificans ARhD 1, a genome-scale metabolic model of Thioalkalivibrio thiocyanodenitrificans ARhD 1: 3 reactions and 4 genes.
The model file names no subsystems; reactions are grouped by the subsystem or pathway that their identifiers have in BiGG, VMH, KEGG or MetaCyc, so a group may be only a fragment of its pathway.

- ATP + Bicarbonate + Pyruvate -> ADP + H+ + Oxaloacetate + Phosphate in the cytosol. Pyruvate carboxylase (EC 6.4.1.1), encoded by WP_018231788.1.
- NAD+ + Dihydrolipoamide -> H+ + NADH + Lipoamide in the cytosol. Pyruvate dehydrogenase (dihydrolipoamide dehydrogenase) reversible (EC 1.8.1.4), encoded by WP_018231211.1 or WP_018233221.1.
- 2-Oxoglutarate + H+ + Lipoamide <-> CO2 + S Succinyldihydrolipoamide in the cytosol. Oxoglutarate dehydrogenase (lipoamide) (EC 1.2.4.2), encoded by WP_018233223.1.

Subsystem: TCA cycle